One subsystem of EMBL GEMs Acinetobacter ursingii DSM 16037 CIP 107286, a genome-scale metabolic model of Acinetobacter ursingii DSM 16037 CIP 107286: 3 reactions and 2 genes.
The model file names no subsystems; reactions are grouped by the subsystem or pathway that their identifiers have in BiGG, VMH, KEGG or MetaCyc, so a group may be only a fragment of its pathway.

1. Acetoin dehydrogenase, EC 1.1.1.303
   NAD+ + R Acetoin -> H+ + NADH + Diacetyl  (cytosol)
   Genes: WP_004987166.1

2. Acetoin dehydrogenase
   NADP+ + R Acetoin -> H+ + NADPH + Diacetyl  (cytosol)
   Genes: WP_004987166.1

3. HCO3 equilibration reaction, EC 4.2.1.1
   CO2 + H2O <-> H+ + Bicarbonate  (cytosol)
   Genes: WP_010588747.1 (can also be spontaneous)

Subsystem: Butanoate metabolism